Pathway: Pentose phosphate pathway - Treponema socranskii subsp. buccale
KEGG pathway tsk00030
Organism: Treponema socranskii subsp. buccale (Prokaryotes > Bacteria > Spirochaetota > Treponema)
Projected from a reference pathway through KEGG orthologs, so not all of it need apply to this organism.
Class: Metabolism > Carbohydrate metabolism

## Pentose phosphate pathway (Pentose phosphate cycle) (module M00004, partly present)
Step 1: beta-D-Glucose 6-phosphate => D-Glucono-1,5-lactone 6-phosphate. Reaction R02736 or R10907. No gene is listed for this step.
Step 2: D-Glucono-1,5-lactone 6-phosphate => 6-Phospho-D-gluconate. Reaction R02035. No gene is listed for this step.
Step 3: 6-Phospho-D-gluconate => D-Ribulose 5-phosphate. 6-Phospho-D-gluconate + NADP+ <=> D-Ribulose 5-phosphate + CO2 + NADPH + H+ (R01528, EC 1.1.1.44). Catalysed by 6-phosphogluconate dehydrogenase: gnd (HRI97_04475). Alternatively: 6-Phospho-D-gluconate + NAD+ <=> D-Ribulose 5-phosphate + CO2 + NADH + H+ (R10221, EC 1.1.1.343). Catalysed by 6-phosphogluconate dehydrogenase: gnd.
Step 4: D-Ribulose 5-phosphate <=> D-Xylulose 5-phosphate (R01529, EC 5.1.3.1). Catalysed by ribulose-phosphate 3-epimerase: rpe (HRI97_04495).
Step 5: From the product of step 3: D-Ribulose 5-phosphate <=> D-Ribose 5-phosphate. D-Ribose 5-phosphate <=> D-Ribulose 5-phosphate (R01056, EC 5.3.1.6). Catalysed by ribose 5-phosphate isomerase B: HRI97_00585, rpiB (HRI97_07140).
Step 6: D-Ribose 5-phosphate + D-Xylulose 5-phosphate <=> Sedoheptulose 7-phosphate + D-Glyceraldehyde 3-phosphate. Sedoheptulose 7-phosphate + D-Glyceraldehyde 3-phosphate <=> D-Ribose 5-phosphate + D-Xylulose 5-phosphate (R01641, EC 2.2.1.1). Catalysed by transketolase: HRI97_04670, HRI97_04675, HRI97_04715, HRI97_04720, tkt (HRI97_09350).
Step 7: Sedoheptulose 7-phosphate + D-Glyceraldehyde 3-phosphate <=> D-Erythrose 4-phosphate + D-Fructose 6-phosphate. Reaction R08575. No gene is listed for this step.
Step 8: D-Erythrose 4-phosphate + D-Xylulose 5-phosphate <=> D-Fructose 6-phosphate + D-Glyceraldehyde 3-phosphate. D-Fructose 6-phosphate + D-Glyceraldehyde 3-phosphate <=> D-Erythrose 4-phosphate + D-Xylulose 5-phosphate (R01067, EC 2.2.1.1). Catalysed by transketolase: HRI97_04670, HRI97_04675, HRI97_04715, HRI97_04720, tkt.
Step 9: D-Fructose 6-phosphate <=> alpha-D-Glucose 6-phosphate. alpha-D-Glucose 6-phosphate <=> D-Fructose 6-phosphate (R13199, EC 5.3.1.9). Catalysed by glucose-6-phosphate isomerase: HRI97_03830.
Step 10: alpha-D-Glucose 6-phosphate <=> beta-D-Glucose 6-phosphate (R02739, EC 5.3.1.9). Catalysed by glucose-6-phosphate isomerase: HRI97_03830.

## Formaldehyde assimilation, ribulose monophosphate pathway (module M00345, partly present)
Step 1: D-Ribulose 5-phosphate + Formaldehyde <=> D-arabino-Hex-3-ulose 6-phosphate. Reaction R05338. No gene is listed for this step.
Step 2: D-arabino-Hex-3-ulose 6-phosphate <=> D-Fructose 6-phosphate. Reaction R05339. No gene is listed for this step.
Step 3: D-Fructose 6-phosphate => D-Fructose 1,6-bisphosphate. ATP + D-Fructose 6-phosphate <=> ADP + D-Fructose 1,6-bisphosphate (R00756, EC 2.7.1.11). Catalysed by 6-phosphofructokinase 1: HRI97_01175.
Step 4: D-Fructose 1,6-bisphosphate <=> D-Glyceraldehyde 3-phosphate. D-Fructose 1,6-bisphosphate <=> Glycerone phosphate + D-Glyceraldehyde 3-phosphate (R01068, EC 4.1.2.13). Catalysed by fructose-bisphosphate aldolase, class II: fba (HRI97_04665), HRI97_07610.

## Further reactions
  D-Ribose 5-phosphate <=> 5-Phospho-alpha-D-ribose 1-diphosphate. ATP + D-Ribose 5-phosphate <=> AMP + 5-Phospho-alpha-D-ribose 1-diphosphate (R01049, EC 2.7.6.1). Catalysed by ribose-phosphate pyrophosphokinase: prs (HRI97_09720).
  2-Dehydro-3-deoxy-D-gluconate => 2-Dehydro-3-deoxy-6-phospho-D-gluconate. ATP + 2-Dehydro-3-deoxy-D-gluconate <=> ADP + 2-Dehydro-3-deoxy-6-phospho-D-gluconate (R01541, EC 2.7.1.45). Catalysed by 2-dehydro-3-deoxygluconokinase: HRI97_10400, HRI97_10405.
  alpha-D-Glucose 6-phosphate <=> beta-D-Fructose 6-phosphate (R02740, EC 5.3.1.9). Catalysed by glucose-6-phosphate isomerase: HRI97_03830.
  D-Gluconic acid => 6-Phospho-D-gluconate. ATP + D-Gluconic acid <=> ADP + 6-Phospho-D-gluconate (R01737, EC 2.7.1.12). Catalysed by gluconokinase: HRI97_04470.
  D-Ribose <=> D-Ribose 5-phosphate. ATP + D-Ribose <=> ADP + D-Ribose 5-phosphate (R01051, EC 2.7.1.15). Catalysed by ribokinase: rbsK (HRI97_11640).
  alpha-D-Ribose 1-phosphate <=> D-Ribose 5-phosphate (R01057, EC 5.4.2.2). Catalysed by phosphoglucomutase: HRI97_06520, HRI97_06525.
  2-Deoxy-D-ribose 5-phosphate <=> D-Glyceraldehyde 3-phosphate. 2-Deoxy-D-ribose 5-phosphate <=> D-Glyceraldehyde 3-phosphate + Acetaldehyde (R01066, EC 4.1.2.4). Catalysed by deoxyribose-phosphate aldolase: deoC (HRI97_07145), deoC (HRI97_11645).
  Deoxyribose <=> 2-Deoxy-D-ribose 5-phosphate. 2-Deoxy-D-ribose 5-phosphate + ADP <=> Deoxyribose + ATP (R02750, EC 2.7.1.15). Catalysed by ribokinase: rbsK.

## Modules complete in this genome
  PRPP biosynthesis, ribose-5P => PRPP (M00005)
